Cell cycle organisation > organelle division > mitochondrion and peroxisome division
Brassica rapa, MapMan bin assignment (PLAZA 5.0)

Identifier: 13.6.2
Parent bin: Cell cycle organisation > organelle division
Child terms with annotated genes: Cell cycle organisation > organelle division > mitochondrion and peroxisome division > dynamin-like protein (DRP3) (3); Cell cycle organisation > organelle division > mitochondrion and peroxisome division > DRP3-recruiting factor (FIS1) (4); Cell cycle organisation > organelle division > mitochondrion and peroxisome division > division factor (PMD) (3); Cell cycle organisation > organelle division > mitochondrion and peroxisome division > mitochondrial fission factor (NETWORK/ELM1) (3); Cell cycle organisation > organelle division > mitochondrion and peroxisome division > peroxisomal fission factor (PEX11) (9); Cell cycle organisation > organelle division > mitochondrion and peroxisome division > PEX11-repression factor (FHA3) (3)

Cell cycle organisation > organelle division > mitochondrion and peroxisome division > dynamin-like protein (DRP3) (3):
- BraA01t00450Z
- BraA03t15253Z
- BraA08t33703Z

Cell cycle organisation > organelle division > mitochondrion and peroxisome division > DRP3-recruiting factor (FIS1) (4):
- BraA09t40454Z
- BraA04t17580Z
- BraA10t44607Z
- BraA02t05131Z

Cell cycle organisation > organelle division > mitochondrion and peroxisome division > division factor (PMD) (3):
- BraA05t19307Z
- BraA07t30085Z
- BraA10t42785Z

Cell cycle organisation > organelle division > mitochondrion and peroxisome division > mitochondrial fission factor (NETWORK/ELM1) (3):
- BraA02t05653Z
- BraA10t43928Z
- BraA10t45064Z

Cell cycle organisation > organelle division > mitochondrion and peroxisome division > peroxisomal fission factor (PEX11) (9):
- BraA03t11741Z
- BraA04t15847Z
- BraA04t18861Z
- BraA05t19539Z
- BraA05t21047Z
- BraA06t25106Z
- BraA07t30172Z
- BraA08t32549Z
- BraA09t42265Z

Cell cycle organisation > organelle division > mitochondrion and peroxisome division > PEX11-repression factor (FHA3) (3):
- BraA03t12461Z
- BraSC141t45625Z
- BraA05t23142Z
